Chondroitin sulfate biosynthesis in Ignelater luminosus

Class: Glycan metabolism. Proteins placed by automatic annotation (unreviewed entries).

Member: protein xylosyltransferase (EC 2.4.2.26). Genes: ILUMI_01979 (A0A8K0DIJ6)
  L-seryl-[protein] + UDP-alpha-D-xylose = 3-O-(beta-D-xylosyl)-L-seryl-[protein] + UDP + H(+) [RHEA:50192]
